MapMan bin: Carbohydrate metabolism > sorbitol metabolism > aldose 6-phosphate reductase
Species: Oryza alta
Database: MapMan bin assignment (PLAZA 5.0)
Identifier: 3.5.1
Parent bin: Carbohydrate metabolism > sorbitol metabolism

Genes assigned to this bin (2):
- GWHGAZTO016352
- GWHGAZTO068083
